Organism: Streptomyces vinaceus. Proteins placed by automatic annotation (unreviewed entries).

Member: phosphatidylglycerol--prolipoprotein diacylglyceryl transferase (EC 2.5.1.145). Genes: lgt (CP980_24690, A0A5J6J9J5)
  L-cysteinyl-[prolipoprotein] + a 1,2-diacyl-sn-glycero-3-phospho-(1'-sn-glycerol) = an S-1,2-diacyl-sn-glyceryl-L-cysteinyl-[prolipoprotein] + sn-glycerol 1-phosphate + H(+) [RHEA:56712]

Pathway: lipoprotein biosynthesis (diacylglyceryl transfer) (protein modification) in Streptomyces vinaceus.
